Organism: Canis familiaris

Inferred computationally, by protein orthology, from the curated human pathway; names of forms and residue numbers follow that pathway's proteins.

Steps, following the curated links (steps without a link are placed after those that make their inputs):

1. PRODH2 oxidises HPRO to 1PYR-3OH-5COOH
Reaction: HPRO [mitochondrial matrix] + FAD [mitochondrial inner membrane] => 1PYR-3OH-5COOH [mitochondrial matrix] + FADH2 [mitochondrial inner membrane] + H2O [mitochondrial matrix]
Catalyst: PRODH2 [mitochondrial inner membrane], proline dehydrogenase activity (EC 1.5.5.2)
Where:
  HPRO = trans-4-hydroxy-L-proline zwitterion
  1PYR-3OH-5COOH = (3R,5S)-1-pyrroline-3-hydroxy-5-carboxylate
References, PMID: 25697095
Followed by: step 2

2. ALDH4A1 oxidizes 1PYR-3OH-5COOH
Reaction: 1PYR-3OH-5COOH + 2 H2O + NAD => H+ + 4OH-L-Glu + NADH
Takes place in: mitochondrial matrix
Catalyst: ALDH4A1 dimer, L-glutamate gamma-semialdehyde dehydrogenase (NAD+) activity (EC 1.2.1.88)
Where:
  4OH-L-Glu = erythro-4-hydroxy-L-glutamate(1-)
  ALDH4A1 dimer = complex of 2 ALDH4A1
References, PMID: 13681370, 500817

3. ALDH4A1 oxidises L-GluSS to Glu
Reaction: H2O + L-Glu5S + NAD => 2 H+ + L-Glu + NADH
Takes place in: mitochondrial matrix
Catalyst: ALDH4A1 dimer, L-glutamate gamma-semialdehyde dehydrogenase (NAD+) activity (EC 1.2.1.88)
Where:
  L-Glu5S = L-glutamic 5-semialdehyde zwitterion
  L-Glu = L-glutamate(1-)
References, PMID: 9700195, 3944130, 8621661

4. PRODH oxidises L-Pro to 1PYR-5COOH
Reaction: L-Pro [mitochondrial matrix] + FAD [mitochondrial inner membrane] => 2 H+ [mitochondrial matrix] + FADH2 [mitochondrial inner membrane] + 1PYR-5COOH [mitochondrial matrix]
Catalyst: LOC477562 [mitochondrial inner membrane], oxidoreductase activity, acting on the CH-NH group of donors, quinone or similar compound as acceptor (EC 1.5.5)
Where:
  L-Pro = L-proline zwitterion
  1PYR-5COOH = (S)-1-pyrroline-5-carboxylate
References, PMID: 15662599

Members (3): ALDH4A1, LOC477562, PRODH2

Name of the pathway: Proline catabolism
Reactome R-CFA-70688; GO: L-proline catabolic process (GO:0006562)

Part of: Amino acid and derivative metabolism